MapMan bin: Nucleotide metabolism > purines > ribonucleotide (RN) anabolism > formylglycinamidine RN synthase (PUR4)
Species: Chenopodium quinoa
Database: MapMan bin assignment (MapMan store resource 546)
Identifier: 6.1.1.4
Parent bin: Nucleotide metabolism > purines > ribonucleotide (RN) anabolism

Genes assigned to this bin (5):
- aur62002272-ra
- aur62042439-ra
- aur62009268-ra
- aur62009267-ra
- aur62034627-ra
